Organism: Carica papaya
Source: MapMan bin assignment (PLAZA 5.0)

Genes assigned to this bin (2):
- Cpa.g.sc2.243
- Cpa.g.sc53.86

MapMan bin: Carbohydrate metabolism > mannose metabolism > phosphomannomutase
Identifier: 3.6.2
Parent bin: Carbohydrate metabolism > mannose metabolism
